A KEGG organism pathway
Organism: Oryza sativa japonica (Japanese rice) (Eukaryotes > Plants > Monocots > Grass family)
Derived from the reference map by orthology, which does not show that the pathway is active here.

## Reactions
  3,4-Dihydroxy-L-phenylalanine => 4,5-seco-Dopa. 3,4-Dihydroxy-L-phenylalanine + Oxygen <=> 4,5-seco-Dopa (R08836, EC 1.13.11.-). Catalysed by 4,5-DOPA dioxygenase extradiol: 4324833, 4325095.
  3,4-Dihydroxy-L-phenylalanine => Dopamine. 3,4-Dihydroxy-L-phenylalanine <=> Dopamine + CO2 (R02080, EC 4.1.1.28). Catalysed by aromatic-L-amino-acid/L-tryptophan decarboxylase: TDC2 (4343080), 4344636, 4344637, 4348564.

Name of this pathway: Betalain biosynthesis - Oryza sativa japonica (Japanese rice)
KEGG pathway osa00965
Class: Metabolism > Biosynthesis of other secondary metabolites

Betalains are water-soluble nitrogen-containing pigments that are present in plants belonging to the order Caryophyllales (such as cactus and amaranth families) and in higher fungi. They contain betalamic acid as the chromophore and are classified into two types: betacyanins and betaxanthins. Betacyanins contain a cyclo-DOPA residue and exhibit red/violet coloration, while betaxanthins contain different amino acids or amino side chains and exhibit a yellow/orange coloration. The condensation of betalamic acid with amino acids (including cyclo-DOPA or amines) in plants is a spontaneous reaction, not an enzyme-catalyzed reaction.
